Organism: Brassica napus
Source: MapMan bin assignment (PLAZA 5.0)

Genes assigned to this bin (10):
A04p23190, A10p05430, C05p05010, C07p11570, A03p17030, A07p07680, C08p50960, A09p13830, A09p66730, C04p59340

MapMan bin: Protein modification > targeting peptide maturation > plastid > plastidic signal peptidase (PLSP/TPP)
Identifier: 18.11.3.4
Parent bin: Protein modification > targeting peptide maturation > plastid
